Regulon: BnaA07g21900D targets
Species: Brassica napus
Database: PlantRegMap
Method: promoter motif matches that lie in conserved elements or pass the FunTFBS conservation filter

Targets with a functional binding site (FunTFBS) (416):
BnaCnng03730D, BnaC06g34370D, BnaC08g32210D, BnaC07g46250D, BnaC03g29340D, BnaC07g34000D, BnaC03g21670D, BnaAnng26290D, BNAC09G11480D, BnaC09g43840D, BnaC04g46130D, BnaA05g28940D, BnaA07g26310D, BnaC05g04530D, BnaA05g16010D, BnaA05g13410D, BnaC01g37480D, BnaA03g38770D, BnaA01g26180D, BnaC08g28340D, BnaCnng06510D, BnaA09g06760D, BnaC08g08220D, BnaCnng60520D, BnaC07g38790D,
BnaA09g10750D, BnaCnng06700D, BnaC08g14420D, BnaC02g43560D, BnaC05g06780D, BnaA05g25690D, BnaC03g72160D, BnaA08g23540D, BnaA03g30340D, BnaA09g49460D, BnaC04g38160D, BnaA05g06620D, BnaA07g00690D, BnaA09g50720D, BnaA08g01010D, BnaA09g38700D, BnaC04g04570D, BnaC03g19460D, BnaC05g19070D, BnaC04g48420D, BnaC09g06350D, BnaC08g15040D, BnaA01g37370D, BNAA09G49170D, BnaC03g50570D,
BnaA02g33910D, BnaA08g08960D, BnaA09g14450D, BnaC01g36280D, BnaC05g05960D, BnaC06g17390D, BnaC01g01440D, BnaA10g06780D, BnaC04g44540D, BnaC03g21750D, BnaC02g22170D, BnaA03g06170D, BnaA04g23010D, BnaC07g33730D, BnaA09g34880D, BnaC03g57840D, BnaA07g06760D, BnaAnng23920D, BnaCnng30020D, BnaAnng01150D, BnaA04g24710D, BnaC02g42360D, BnaA09g11180D, BnaA09g21170D, BnaC03g37380D,
BnaC06g43830D, BnaC02g10990D, BnaC08g30920D, BnaC09g23550D, BnaC03g48510D, BnaA06g11230D, BnaC01g05410D, BnaA10g17710D, BnaA04g22250D, BnaC08g29700D, BnaC04g44140D, BnaC03g36650D, BnaA06g09260D, BnaC04g02550D, BnaC02g01670D, BnaA01g03630D, BnaA07g31070D, BnaC02g11120D, BnaA04g24580D, BnaC09g52550D, BnaA04g15210D, BnaC03g03250D, BnaA07g18390D, BnaC03g75790D, BnaC04g07230D,
BnaA01g25570D, BnaA03g34890D, BnaA02g19970D, BnaC07g46530D, BnaA04g28540D, BnaA06g04730D, BnaA02g19320D, BnaC06g03030D, BnaA09g37090D, BnaC03g40630D, BnaA03g07480D, BnaA03g03620D, BnaC05g18490D, BnaA05g02710D, BnaCnng03040D, BnaA04g07450D, BnaC04g23050D, BnaA03g16200D, BnaC05g50620D, BnaA09g51890D, BnaC07g41450D, BnaC08g25790D, BnaC09g39990D, BnaC04g22040D, BnaA01g18140D,
BnaA09g21890D, BnaC07g49820D, BnaC07g50000D, BnaA04g20290D, BnaC05g43410D, BNAC05G05660D, BnaC03g55230D, BnaC03g64860D, BnaA06g37690D, BnaA09g37030D, BnaA01g10880D, BnaA05g23890D, BnaC03g03730D, BnaCnng17720D, BnaCnng40800D, BnaC02g20550D, BnaA07g06360D, BnaC01g16050D, BnaA06g05290D, BnaA09g38750D, BnaA03g39840D, BnaA10g23250D, BnaA07g32480D, BnaC09g48610D, BNAA09G07140D,
BnaC05g05650D, BnaCnng75330D, BnaA09g50730D, BnaA05g31720D, BnaC04g10560D, BnaCnng68020D, BnaC03g61380D, BnaC08g44820D, BnaC08g43460D, BnaC03g69900D, BnaA03g18370D, BnaC03g39340D, BnaC02g23290D, BnaA06g36800D, BnaC03g51350D, BnaCnng31720D, BnaA09g39860D, BnaCnng42030D, BnaC08g43240D, BnaC08g09910D, BnaC02g23040D, BnaC09g46950D, BnaA07g30870D, BnaCnng63080D, BnaA06g27710D,
BnaCnng74780D, BnaA05g06990D, BnaA09g36360D, BnaC01g09810D, BnaA06g22900D, BnaA05g23910D, BnaC09g41080D, BnaA10g17720D, BnaC01g42110D, BnaC05g40370D, BnaC07g46830D, BnaA06g17710D, BNAA03G51280D, BnaA06g37700D, BnaA04g28650D, BnaA04g22120D, BnaCnng08430D, BnaC07g49810D, BnaA04g23020D, BnaC02g16130D, BnaC07g27040D, BnaA05g20220D, BnaA01g00440D, BNAA03G10120D, BnaC07g15240D,
BnaA02g21680D, BnaC03g56240D, BnaAnng05950D, BnaC08g29710D, BnaA04g01620D, BnaAnng36580D, BnaC08g48140D, BNAC07G49130D, BnaC09g38260D, BnaA06g30530D, BnaC04g05060D, BnaA07g00700D, BnaA07g10250D, BnaC02g42720D, BnaA03g17980D, BnaA02g04680D, BnaA05g06760D, BnaC06g19560D, BnaA10g00450D, BnaC07g08360D, BnaC07g00040D, BnaC09g41090D, BnaC09g28190D, BnaA01g01040D, BNAA09G29880D,
BnaA07g07640D, BnaC08g45330D, BnaC04g01940D, BnaC09g45730D, BnaA03g43160D, BNAC07G48590D, BnaA09g55030D, BnaA03g42630D, BNAA03G32540D, BnaC08g26070D, BnaC03g07940D, BnaA07g06370D, BnaA08g08360D, BNAA10G11660D, BnaA03g32100D, BnaA07g17520D, BnaA05g32130D, BnaCnng74150D, BnaC06g34740D, BnaC08g27000D, BnaC01g21560D, BnaA03g17420D, BnaC06g16150D, BnaA07g27940D, BnaAnng02450D,
BnaC07g20240D, BnaC05g10670D, BNAC03G72070D, BnaC05g35140D, BnaA07g18630D, BnaC08g30880D, BnaC03g21890D, BnaA03g41790D, BnaA09g19570D, BnaUnng02290D, BnaA10g11670D, BnaA07g27640D, BnaCnng10990D, BnaA05g02250D, BnaA04g22110D, BnaC09g22390D, BnaC09g50310D, BnaC02g00990D, BnaAnng29170D, BNAA10G18860D, BnaC07g26010D, BnaAnng05210D, BnaCnng47430D, BnaC04g07240D, BnaA02g01000D,
BnaA05g29680D, BnaA10g02050D, BnaC04g46020D, BnaA08g02540D, BnaA09g20060D, BnaC09g11270D, BnaA04g26750D, BnaC04g54930D, BnaA02g25110D, BnaC01g35940D, BnaA06g22360D, BnaA03g17270D, BnaA02g19700D, BnaC03g37390D, BnaA01g00710D, BnaC09g35900D, BnaC04g40620D, BnaA05g09150D, BnaAnng33620D, BnaA05g32850D, BnaC05g45800D, BnaA03g12960D, BnaA03g27800D, BnaA08g18940D, BnaA08g17440D,
BnaA06g14570D, BnaAnng07100D, BnaC04g15710D, BnaC09g48440D, BnaC03g68420D, BNAC04G07710D, BnaA07g10960D, BnaA08g15690D, BnaA09g27330D, BnaA05g26250D, BnaA02g02090D, BnaA08g19050D, BnaA07g38190D, BnaC05g37220D, BnaA02g15720D, BnaA10g23990D, BnaA04g01170D, BnaC05g00510D, BnaA07g37950D, BnaA10g09270D, BnaA08g02320D, BnaA10g26610D, BnaA02g11740D, BnaC01g33500D, BnaC02g00430D,
BnaA01g18330D, BnaA04g12720D, BnaCnng24910D, BnaC08g31500D, BnaC07g32880D, BnaC04g02040D, BnaA07g20090D, BnaC04g23040D, BnaA03g05340D, BnaA03g29610D, BnaA01g32220D, BnaA10g20050D, BnaC09g48430D, BnaC03g06620D, BnaC04g23970D, BnaC07g09450D, BnaA10g04830D, BnaC09g42740D, BnaA07g13950D, BnaC05g45120D, BnaC06g43840D, BnaA03g29930D, BnaA04g28530D, BnaA09g11010D, BnaC05g44010D,
BnaA01g24180D, BnaC08g34930D, BnaC05g33480D, BnaA04g20610D, BnaA05g02350D, BnaA06g04460D, BnaC03g21000D, BnaA05g20790D, BnaC06g11320D, BnaC04g07630D, BnaC01g43940D, BnaC06g03040D, BnaA01g37190D, BnaCnng43070D, BnaA01g37030D, BnaAnng18240D, BnaCnng22600D, BnaA05g22170D, BnaA08g25660D, BnaA08g18800D, BnaA04g01150D, BnaC07g43960D, BnaC04g34650D, BnaA01g18680D, BnaA10g08220D,
BnaCnng54970D, BnaC03g32850D, BnaA05g19400D, BnaC07g13450D, BnaC07g43140D, BnaA08g18390D, BnaC04g48600D, BnaC03g73740D, BnaC08g41370D, BnaAnng22630D, BnaCnng34640D, BnaA02g05010D, BnaC07g26650D, BnaCnng59900D, BnaC01g35930D, BnaC02g02520D, BnaA03g39850D, BnaA04g20270D, BnaC05g03140D, BnaC09g24140D, BnaA03g18150D, BnaC06g29910D, BnaC04g06670D, BnaA05g21930D, BnaA03g02640D,
BnaA10g04310D, BnaA08g25180D, BnaC01g11450D, BnaA03g26870D, BnaC03g21010D, BnaC09g20180D, BnaAnng02900D, BnaC02g18880D, BnaA05g06410D, BnaA09g47270D, BnaA10g22680D, BnaC02g08510D, BnaAnng13670D, BnaA03g24730D, BnaC04g40630D, BnaA03g32090D
